AGORA2 Adlercreutzia muris DSM 29508: Propanoate metabolism
Organism: Adlercreutzia muris DSM 29508
4 reactions and 5 genes.

1. Acetoacetyl Coenzyme A:Acetate Coa-Transferase (AACOAT), EC 6.2.1.16
   Acetoacetate + ATP + CoA -> Acetoacetyl-CoA + AMP + Diphosphate  (cytosol)
   Genes: (Adlercreutzia_muris_DSM_29508.RAST.CDS.2128 or Adlercreutzia_muris_DSM_29508.RAST.CDS.682) and unknown gene
   Rhea 16120; KEGG R01357; MetaNetX MNXR95136

2. Acetate Coenzyme A Ligase (ADP-Forming) (ACCOAL), EC 6.2.1.13
   ATP + CoA + Propionate -> ADP + phosphate + Propanoyl-CoA  (cytosol)
   Genes: Adlercreutzia_muris_DSM_29508.RAST.CDS.832 and unknown gene
   MetaNetX MNXR95221

3. Phosphate acetyltransferase (PTA2), EC 2.3.1.8
   phosphate + Propanoyl-CoA -> CoA + Propanoyl phosphate  (cytosol)
   Genes: Adlercreutzia_muris_DSM_29508.RAST.CDS.2239
   MetaNetX MNXR4501

4. Propionate kinase (PPAKr), EC 2.7.2.1
   ADP + Propanoyl phosphate <-> ATP + Propionate  (cytosol)
   Genes: Adlercreutzia_muris_DSM_29508.RAST.CDS.647
   MetaNetX MNXR4375